AMP biosynthesis via de novo pathway in Acinetobacter puyangensis

Class: Purine metabolism. Proteins placed by automatic annotation (unreviewed entries).

Sub-pathway: AMP from IMP
Step 1 of 2: adenylosuccinate synthase (EC 6.3.4.4). Genes: purA (SAMN05421731_10657, A0A240EAX1)
  IMP + L-aspartate + GTP = N(6)-(1,2-dicarboxyethyl)-AMP + GDP + phosphate + 2 H(+) [RHEA:15753]
Step 2 of 2: adenylosuccinate lyase (EC 4.3.2.2). Genes: SAMN05421731_10241 (A0A240E7L7)
  N(6)-(1,2-dicarboxyethyl)-AMP = fumarate + AMP [RHEA:16853]
  (2S)-2-[5-amino-1-(5-phospho-beta-D-ribosyl)imidazole-4-carboxamido]succinate = 5-amino-1-(5-phospho-beta-D-ribosyl)imidazole-4-carboxamide + fumarate [RHEA:23920]
